Pyruvate metabolism - Halopseudomonas sp. SMJS2
KEGG pathway hasm00620
Organism: Halopseudomonas sp. SMJS2 (Prokaryotes > Bacteria > other Gammaproteobacteria > Halopseudomonas)
Genes are placed on KEGG's reference pathway by orthology. The organism may not use every step.
Class: Metabolism > Carbohydrate metabolism

## Reactions
* Pyruvate + Thiamin diphosphate => 2-(alpha-Hydroxyethyl)thiamine diphosphate. Pyruvate + Thiamin diphosphate <=> 2-(alpha-Hydroxyethyl)thiamine diphosphate + CO2 (R00014, EC 1.2.4.1). Catalysed by pyruvate dehydrogenase E1 component: aceE (QAO71_04640).
* 2-(alpha-Hydroxyethyl)thiamine diphosphate + Enzyme N6-(lipoyl)lysine <=> [Dihydrolipoyllysine-residue acetyltransferase] S-acetyldihydrolipoyllysine + Thiamin diphosphate (R03270, EC 1.2.4.1). Catalysed by pyruvate dehydrogenase E1 component: aceE.
* Enzyme N6-(dihydrolipoyl)lysine <=> Enzyme N6-(lipoyl)lysine. Enzyme N6-(dihydrolipoyl)lysine + NAD+ <=> Enzyme N6-(lipoyl)lysine + NADH + H+ (R07618, EC 1.8.1.4). Catalysed by dihydrolipoyl dehydrogenase: lpdA (QAO71_06485).
* (S)-Malate <=> Pyruvate + CO2. (S)-Malate + NADP+ <=> Pyruvate + CO2 + NADPH + H+ (R00216, EC 1.1.1.40). Catalysed by malate dehydrogenase (oxaloacetate-decarboxylating)(NADP+): QAO71_01210.
* Acetyl-CoA <=> Acetyl phosphate. Acetyl-CoA + Orthophosphate <=> CoA + Acetyl phosphate (R00230, EC 2.3.1.8). Catalysed by phosphate acetyltransferase: pta (QAO71_13675).
* Phosphoenolpyruvate => Pyruvate. ATP + Pyruvate <=> ADP + Phosphoenolpyruvate (R00200, EC 2.7.1.40). Catalysed by pyruvate kinase: pyk (QAO71_10880).
* Acetate <=> Acetyl adenylate. ATP + Acetate <=> Diphosphate + Acetyl adenylate (R00316, EC 6.2.1.1). Catalysed by acetyl-CoA synthetase: acs (QAO71_02210).
* Acetyl adenylate <=> Acetyl-CoA. Acetyl adenylate + CoA <=> AMP + Acetyl-CoA (R00236, EC 6.2.1.1). Catalysed by acetyl-CoA synthetase: acs.
* Acetyl-CoA => Acetoacetyl-CoA. 2 Acetyl-CoA <=> CoA + Acetoacetyl-CoA (R00238, EC 2.3.1.16, 2.3.1.9). Catalysed by acetyl-CoA C-acetyltransferase: QAO71_02205, QAO71_13710; acetyl-CoA acyltransferase: QAO71_06000, QAO71_12525, QAO71_12560.
* Acetyl-CoA => (S)-Malate. (S)-Malate + CoA <=> Acetyl-CoA + H2O + Glyoxylate (R00472, EC 2.3.3.9). Catalysed by malate synthase: QAO71_00945, QAO71_14235.
* Pyruvate => Oxaloacetate. ATP + Pyruvate + HCO3- <=> ADP + Orthophosphate + Oxaloacetate (R00344, EC 6.4.1.1). Catalysed by pyruvate carboxylase subunit A: QAO71_16655; pyruvate carboxylase subunit B: oadA (QAO71_16660).
* Oxaloacetate => Pyruvate. Oxaloacetate <=> Pyruvate + CO2 (R00217, EC 4.1.1.112). Catalysed by oxaloacetate decarboxylase: QAO71_16590.
* Pyruvate => Acetate. Pyruvate + Ubiquinone + H2O <=> Acetate + Ubiquinol + CO2 (R03145, EC 1.2.5.1). Catalysed by pyruvate dehydrogenase (quinone): QAO71_14865.
* Acetate <=> Acetyl-CoA. Succinyl-CoA + Acetate <=> Acetyl-CoA + Succinate (R10343, EC 2.8.3.18). Catalysed by succinyl-CoA:acetate CoA-transferase: QAO71_04795.
* Acetyl-CoA => Malonyl-CoA. ATP + Acetyl-CoA + HCO3- <=> ADP + Orthophosphate + Malonyl-CoA (R00742, EC 6.4.1.2). Catalysed by acetyl-CoA carboxylase, biotin carboxylase subunit: accC (QAO71_11425); acetyl-CoA carboxylase carboxyl transferase subunit alpha: accA (QAO71_04090); acetyl-CoA carboxylase carboxyl transferase subunit beta: accD (QAO71_09185); acetyl-CoA carboxylase biotin carboxyl carrier protein: accB (QAO71_11420).
* Acetyl-CoA => alpha-Isopropylmalate. alpha-Isopropylmalate + CoA <=> Acetyl-CoA + 3-Methyl-2-oxobutanoic acid + H2O (R01213, EC 2.3.3.13). Catalysed by 2-isopropylmalate synthase: QAO71_02380, leuA (QAO71_13490).
* (R)-Lactate => Pyruvate. (R)-Lactate + Acceptor <=> Pyruvate + Reduced acceptor (R00297, EC 1.1.99.6). Catalysed by D-lactate dehydrogenase: QAO71_14475.
* Oxaloacetate <=> Phosphoenolpyruvate. ATP + Oxaloacetate <=> ADP + Phosphoenolpyruvate + CO2 (R00341, EC 4.1.1.49). Catalysed by phosphoenolpyruvate carboxykinase (ATP): QAO71_13900.
* Phosphoenolpyruvate => Pyruvate. Nucleoside triphosphate + Pyruvate <=> NDP + Phosphoenolpyruvate (R02320, EC 2.7.1.40). Catalysed by pyruvate kinase: pyk.
* Oxaloacetate => Pyruvate. Oxaloacetate + 2 Sodium cation <=> Pyruvate + CO2 + 2 Sodium cation (R12212, EC 7.2.4.2). Catalysed by oxaloacetate decarboxylase (Na+ extruding) subunit alpha: oadA (QAO71_05605); carboxybiotin decarboxylase: QAO71_05610.
* (S)-Malate <=> Fumarate. (S)-Malate <=> Fumarate + H2O (R01082, EC 4.2.1.2). Catalysed by fumarate hydratase, class I: QAO71_10885; fumarate hydratase, class II: fumC (QAO71_05790).
* (S)-Malate <=> Oxaloacetate. (S)-Malate + FAD <=> Oxaloacetate + FADH2 (R01257, EC 1.1.5.4). Catalysed by malate dehydrogenase (quinone): mqo (QAO71_04585).
* (S)-Lactate => Pyruvate. (S)-Lactate + 2 Ferricytochrome c <=> Pyruvate + 2 Ferrocytochrome c + 2 H+ (R00196, EC 1.1.2.3). Catalysed by L-lactate dehydrogenase (cytochrome): lldD (QAO71_14480).
* Acetaldehyde <=> Acetyl-CoA. Acetaldehyde + CoA + NAD+ <=> Acetyl-CoA + NADH + H+ (R00228, EC 1.2.1.10). Catalysed by acetaldehyde/propanal dehydrogenase: QAO71_12435.
* Acetaldehyde <=> Acetate. Acetaldehyde + NAD+ + H2O <=> Acetate + NADH + H+ (R00710, EC 1.2.1.3). Catalysed by aldehyde dehydrogenase (NAD+): QAO71_08320.
* Acetaldehyde <=> Acetate. Acetaldehyde + NADP+ + H2O <=> Acetate + NADPH + H+ (R00711, EC 1.2.1.-). Catalysed by aldehyde dehydrogenase: QAO71_08000.
* (R)-S-Lactoylglutathione => (R)-Lactate. (R)-S-Lactoylglutathione + H2O <=> Glutathione + (R)-Lactate (R01736, EC 3.1.2.6). Catalysed by hydroxyacylglutathione hydrolase: QAO71_13690.
* (R)-S-Lactoylglutathione <=> Methylglyoxal. (R)-S-Lactoylglutathione <=> Glutathione + Methylglyoxal (R02530, EC 4.4.1.5). Catalysed by lactoylglutathione lyase: gloA (QAO71_09570).
* Ethanol <=> Acetaldehyde. Ethanol + 2 Ferricytochrome c <=> 2 Ferrocytochrome c + Acetaldehyde + 2 H+ (R05198, EC 1.1.2.8). Catalysed by alcohol dehydrogenase (cytochrome c): exaA (QAO71_08055).
